# AK8
Organism: Homo sapiens
Evidence: text mining, prediction, high-throughput screens or automatic expansion of pathway diagrams; not curated as such by hand
Identifier: Q96MA6
Protein name: Adenylate kinase 8

Text-mined or predicted regulation:
1. Transcription factors without a cited paper, each regulates transcription of AK8: CBX2 [ReMap, DoRothEA confidence D]; CEBPA, CTCF, E2F1, EGR1, ETS1, FOXA1, GATA3, PRDM14, RUNX1, STAT1, TFAP2C, ZNF263 [PAZAR, DoRothEA confidence D]; FOS [HOCOMOCO, PAZAR, DoRothEA confidence C]